Organism: Beta vulgaris
Source: MapMan bin assignment (PLAZA 5.0)

Genes assigned to this bin (7):
EL10Ac6g13109 EL10Ac4g09928 EL10Ac9g20651 EL10Ac6g15632 EL10Ac4g07991 EL10Ac3g06120 EL10Ac5g10578

MapMan bin: Cytoskeleton organisation > microfilament network > actin polymerisation > formin actin filament elongation factor activities > group-I formin
Identifier: 20.2.2.6.1
Parent bin: Cytoskeleton organisation > microfilament network > actin polymerisation > formin actin filament elongation factor activities
